Organism: Drymodes brunneopygia. Proteins placed by automatic annotation (unreviewed entries).

Sub-pathway: L-glutamate 5-semialdehyde from L-ornithine
Step 1 of 1: ornithine aminotransferase (EC 2.6.1.13). Genes: Oat (DRYBRU_R06508, A0A7L3KIF9)
  a 2-oxocarboxylate + L-ornithine = L-glutamate 5-semialdehyde + an L-alpha-amino acid [RHEA:13877]
  L-ornithine + 2-oxoglutarate = L-glutamate 5-semialdehyde + L-glutamate [RHEA:25160]

Sub-pathway: L-proline from L-glutamate 5-semialdehyde
Step 1 of 1: pyrroline-5-carboxylate reductase (EC 1.5.1.2). Genes: Pycr3 (DRYBRU_R02537, A0A7L3KWC7)
  L-proline + NAD(+) = (S)-1-pyrroline-5-carboxylate + NADH + 2 H(+) [RHEA:14105]
  L-proline + NADP(+) = (S)-1-pyrroline-5-carboxylate + NADPH + 2 H(+) [RHEA:14109]
Step 1 of 1: pyrroline-5-carboxylate reductase (EC 1.5.1.2). Genes: Pycr2 (DRYBRU_R10358, A0A7L3KKB5)
  L-proline + NADP(+) = (S)-1-pyrroline-5-carboxylate + NADPH + 2 H(+) [RHEA:14109]
  L-proline + NAD(+) = (S)-1-pyrroline-5-carboxylate + NADH + 2 H(+) [RHEA:14105]

Pathway: L-proline biosynthesis (amino-acid biosynthesis) in Drymodes brunneopygia.
